Cofactor biosyntheses

Organism: Panicum hallii ("FIL2")
Source: Plant Reactome R-PHA-2867929

Inferred computationally, by protein orthology, from the curated rice pathway; names of forms and residue numbers follow that pathway's proteins.

Parent pathway: Metabolism and regulation
Sub-pathways:
- Ascorbate biosynthesis
- Biotin biosynthesis II
- Chlorophyll a biosynthesis I
- Chlorophyll a biosynthesis II
- Chlorophyll cycle
- Flavin biosynthesis
- Folate polyglutamylation I
- Folate polyglutamylation II
- Gamma-glutamyl cycle
- Glutathione biosynthesis
- Glutathione redox reactions I
- Glutathione redox reactions II
- Methylerythritol phosphate pathway
- NAD biosynthesis I (from aspartate)
- Pantothenate and coenzyme A biosynthesis III
- Pantothenate biosynthesis I
- Pantothenate biosynthesis II
- Pantothenate biosynthesis III
- Phylloquinone biosynthesis
- Pyridoxal 5'-phosphate biosynthesis
- Pyridoxal 5'-phosphate salvage pathway
- Pyridoxamine anabolism
- Tetrahydrofolate biosynthesis I
- Tetrahydrofolate biosynthesis II
- Tetrapyrrole biosynthesis I
- Thiamine biosynthesis
- Vitamin E biosynthesis

Genes (sub-pathways included) (93): GQ55_1G028300, GQ55_1G034500, GQ55_1G048800, GQ55_1G049600, GQ55_1G170400, GQ55_1G271900, GQ55_1G290500, GQ55_1G330900, GQ55_1G340400, GQ55_1G354500, GQ55_1G373600, GQ55_1G433000, GQ55_2G056700, GQ55_2G099200, GQ55_2G231900, GQ55_2G274400, GQ55_2G284800, GQ55_2G313000, GQ55_2G333900, GQ55_2G348800, GQ55_2G355200, GQ55_2G420600, GQ55_2G434700, GQ55_3G024600, GQ55_3G052100, GQ55_3G099500, GQ55_3G201900, GQ55_3G222100, GQ55_3G231900, GQ55_3G241800, GQ55_3G272900, GQ55_3G383900, GQ55_3G407000, GQ55_3G463000, GQ55_4G021500, GQ55_4G194400, GQ55_4G252900, GQ55_4G313300, GQ55_4G342500, GQ55_5G011500, GQ55_5G031200, GQ55_5G064900, GQ55_5G093300, GQ55_5G124400, GQ55_5G216500, GQ55_5G393800, GQ55_5G446800, GQ55_5G462000, GQ55_5G534100, GQ55_6G036000, GQ55_6G064400, GQ55_6G085500, GQ55_6G263800, GQ55_6G274000, GQ55_6G286700, GQ55_7G143200, GQ55_7G197500, GQ55_7G197800, GQ55_7G211600, GQ55_7G211800, GQ55_7G211900, GQ55_7G241000, GQ55_7G243000, GQ55_7G335600, GQ55_8G026500, GQ55_8G122600, GQ55_8G174400, GQ55_8G183600, GQ55_8G221000, GQ55_8G241200, GQ55_9G007900, GQ55_9G011700, GQ55_9G046200, GQ55_9G065100, GQ55_9G098200, GQ55_9G149500, GQ55_9G170500, GQ55_9G192900, GQ55_9G198200, GQ55_9G222400, GQ55_9G246600, GQ55_9G281700, GQ55_9G409000, GQ55_9G409100, GQ55_9G426200, GQ55_9G470100, GQ55_9G483900, GQ55_9G528700, GQ55_9G604900, GQ55_9G641100, GQ55_9G642600, GQ55_9G645400, GQ55_9G649400